TOB2: predicted functional interactions
Reactome functional interaction network. Organism: Homo sapiens.

- TOB2 has a predicted functional interaction (classifier score) with CNOT7 (0.91).